Pcarneum (Penicillium-GEMs): protein ubiquitination
Organism: Penicillium carneum
4 reactions and 3 genes.
The model file names no subsystems; reactions are grouped by the subsystem or pathway that their identifiers have in BiGG, VMH, KEGG or MetaCyc, so a group may be only a fragment of its pathway.

1. no name ENZRXN66-4492
   an [E1 ubiquitin-activating enzyme]-L-cysteine + ATP + a [ubiquitin] C-terminal glycine => AMP + an S-ubiquitinyl-[E1 ubiquitin-activating enzyme]-L-cysteine + diphosphate  (CCO-CYTOSOL)
   Genes: PcarLCP05634S0008-1g00292

2. no name ENZRXN-23566
   an S-ubiquitinyl-[E1 ubiquitin-activating enzyme]-L-cysteine + an [N-terminal E2 ubiquitin-conjugating enzyme]-L-cysteine => an S-ubiquitinyl-[an N-terminal E2 ubiquitin-conjugating enzyme]-L-cysteine + an [E1 ubiquitin-activating enzyme]-L-cysteine  (CCO-CYTOSOL)
   Genes: PcarLCP05634S0138-2g03515

3. no name ENZRXN-23567
   an S-ubiquitinyl-[an N-terminal E2 ubiquitin-conjugating enzyme]-L-cysteine + an N-terminal amino acyl-[protein] => an N-terminal-monoubiquitinyl-[protein] + H+ + an [N-terminal E2 ubiquitin-conjugating enzyme]-L-cysteine  (CCO-CYTOSOL)
   Genes: PcarLCP05634S0138-2g03515

4. no name ENZRXN-19398
   an S-ubiquitinyl-[E1 ubiquitin-activating enzyme]-L-cysteine + an [E2 ubiquitin-conjugating enzyme]-L-cysteine => an [E1 ubiquitin-activating enzyme]-L-cysteine + an S-ubiquitinyl-[E2 ubiquitin-conjugating enzyme]-L-cysteine  (CCO-CYTOSOL)
   Genes: PcarLCP05634S1078-1g10828

Genes: PcarLCP05634S0008-1g00292, PcarLCP05634S0138-2g03515, PcarLCP05634S1078-1g10828